A0A8I6A9K9
Organism: Rattus norvegicus (translated from human by orthology)
Evidence: text mining, prediction, high-throughput screens or automatic expansion of pathway diagrams; not curated as such by hand
Identifier: A0A8I6A9K9

Text-mined or predicted regulation:
Hsf1 induces transcription of A0A8I6A9K9 [ExTRI; PMID 24361604, 24465598]
Transcription factors without a cited paper, each regulates transcription of A0A8I6A9K9: Ets1, Foxa1, Spi1, Tfap2c [PAZAR, DoRothEA confidence D]